MapMan bin: Cell division > DNA replication > initiation > GINS DNA replication fork maintenance complex > component PSF2
Species: Lotus japonicus
Database: MapMan bin assignment (MapMan store resource 543)
Identifier: 13.1.2.5.2
Parent bin: Cell division > DNA replication > initiation > GINS DNA replication fork maintenance complex

Genes assigned to this bin (1):
- lotjagi1g1v0622700
